1,6-anhydro-N-acetylmuramate degradation in Paraburkholderia phenazinium

Class: Amino-sugar metabolism. Proteins placed by automatic annotation (unreviewed entries).

Member: anhydro-N-acetylmuramic acid kinase (EC 2.7.1.170). Genes: anmK (SAMN05444165_7516, A0A1N6LI18)
  1,6-anhydro-N-acetyl-beta-muramate + ATP + H2O = N-acetyl-D-muramate 6-phosphate + ADP + H(+) [RHEA:24952]
